Polypeptide chain elongation in Mesorhizobium helmanticense

Class: Protein biosynthesis. Proteins placed by automatic annotation (unreviewed entries).

Other members. Genes: efp (C9427_29950, A0A2T4IM49), efp (C9427_21170, A0A2T4ISB5)
